DNA damage response > homologous recombination repair (HR) > BRCC DNA-damage response complex
Fragaria vesca, MapMan bin assignment (PLAZA 5.0)

Identifier: 14.3.2
Parent bin: DNA damage response > homologous recombination repair (HR)
Child terms with annotated genes: DNA damage response > homologous recombination repair (HR) > BRCC DNA-damage response complex > component BRCA2 (1); DNA damage response > homologous recombination repair (HR) > BRCC DNA-damage response complex > component BRCC36 (1); DNA damage response > homologous recombination repair (HR) > BRCC DNA-damage response complex > component BRCC45 (1); DNA damage response > homologous recombination repair (HR) > BRCC DNA-damage response complex > component RAD51 (1); DNA damage response > homologous recombination repair (HR) > BRCC DNA-damage response complex > component NBA1 (1)

DNA damage response > homologous recombination repair (HR) > BRCC DNA-damage response complex > component BRCA2 (1):
- FvH4_1g25820

DNA damage response > homologous recombination repair (HR) > BRCC DNA-damage response complex > component BRCC36 (1):
FvH4_6g30340

DNA damage response > homologous recombination repair (HR) > BRCC DNA-damage response complex > component BRCC45 (1):
- FvH4_2g38390

DNA damage response > homologous recombination repair (HR) > BRCC DNA-damage response complex > component RAD51 (1):
- FvH4_1g09550

DNA damage response > homologous recombination repair (HR) > BRCC DNA-damage response complex > component NBA1 (1):
FvH4_2g32160
